Organism: Mycobacterium timonense. Proteins placed by automatic annotation (unreviewed entries).

Sub-pathway: pyridoxal 5'-phosphate from pyridoxine 5'-phosphate
Step 1 of 1: pyridoxal 5'-phosphate synthase (EC 1.4.3.5). Genes: pdxH (MTIM_04030, A0A7I9Z0L7)
  pyridoxine 5'-phosphate + O2 = pyridoxal 5'-phosphate + H2O2 [RHEA:15149]
  pyridoxamine 5'-phosphate + O2 + H2O = pyridoxal 5'-phosphate + H2O2 + NH4(+) [RHEA:15817]

Pathway: pyridoxal 5'-phosphate salvage (cofactor metabolism) in Mycobacterium timonense.
